DNA replication - Methylophaga marina
KEGG pathway mmaf03030
Organism: Methylophaga marina (Prokaryotes > Bacteria > other Gammaproteobacteria > Methylophaga)
Projected from a reference pathway through KEGG orthologs, so not all of it need apply to this organism.
Class: Genetic Information Processing > Replication and repair

Genes:
dnaQ (GCM100_12690): DNA polymerase III subunit epsilon [K02342; EC 2.7.7.7]
GCM100_19140: hypothetical protein [K02342; EC 2.7.7.7]
dnaE (GCM100_04330): DNA-directed DNA polymerase [K02337; EC 2.7.7.7]
dnaX (GCM100_07140): DNA polymerase III subunit gamma/tau [K02343; EC 2.7.7.7]
holB (GCM100_30850): DNA polymerase III subunit delta' [K02341; EC 2.7.7.7]
GCM100_06880: hypothetical protein [K02340; EC 2.7.7.7]
holC (GCM100_03900): DNA polymerase III subunit chi [K02339; EC 2.7.7.7]
dnaN (GCM100_17110): DNA polymerase III subunit beta [K02338; EC 2.7.7.7]
dnaB (GCM100_09480): replicative DNA helicase [K02314; EC 5.6.2.3]
dnaG (GCM100_14290): DNA primase [K02316; EC 2.7.7.101]
GCM100_12240: single-stranded DNA-binding protein [K03111]
rnhA (GCM100_12700): ribonuclease H [K03469; EC 3.1.26.4]
rnhB (GCM100_26560): ribonuclease HII [K03470; EC 3.1.26.4]
polA (GCM100_11690): DNA polymerase I [K02335; EC 2.7.7.7]
ligA (GCM100_29510): DNA ligase [K01972; EC 6.5.1.2]
